Organism: Camponotus floridanus. Proteins placed by automatic annotation (unreviewed entries).

Sub-pathway: L-kynurenine from L-tryptophan
Step 1 of 2: tryptophan 2,3-dioxygenase (EC 1.13.11.11). Genes: EAG_03979 (E2AWA8)
  L-tryptophan + O2 = N-formyl-L-kynurenine [RHEA:24536]
Step 2 of 2: arylformamidase (EC 3.5.1.9). Genes: EAG_07933 (E1ZXE8)
  N-formyl-L-kynurenine + H2O = L-kynurenine + formate + H(+) [RHEA:13009]

Pathway: L-tryptophan degradation via kynurenine pathway (amino-acid degradation) in Camponotus floridanus.
